Polypeptide chain elongation in Methylobacterium currus

Class: Protein biosynthesis. Proteins placed by automatic annotation (unreviewed entries).

Other members. Genes: efp (DA075_09295, A0A2R4WHR1)
